EMBL GEMs Clostridium kluyveri DSM 555: Membrane Metabolism
Organism: Clostridium kluyveri DSM 555
10 reactions and 4 genes.
The model file names no subsystems; reactions are grouped by the subsystem or pathway that their identifiers have in BiGG, VMH, KEGG or MetaCyc, so a group may be only a fragment of its pathway.

- 3 H+ + (S)-Methylmalonyl-CoA + 2 NADPH + Arachidic acid → CO2 + CoA + H2O + 2 NADP+ + Methyl behenic acid in the cytosol. FASm220, encoded by WP_012102699.1.
- 3 H+ + (S)-Methylmalonyl-CoA + 2 NADPH + Methyl behenic acid → CO2 + CoA + H2O + 2 NADP+ + Dimethyl lignoceric acid in the cytosol. FASm240, encoded by WP_012102699.1.
- 3 H+ + (S)-Methylmalonyl-CoA + 2 NADPH + Dimethyl lignoceric acid → CO2 + CoA + H2O + 2 NADP+ + Tri-methyl hexacosanoate in the cytosol. FASm260, encoded by WP_012102699.1.
- 3 H+ + (S)-Methylmalonyl-CoA + 2 NADPH + Tri-methyl hexacosanoate → CO2 + CoA + H2O + 2 NADP+ + Tetra-methyl octacosanoate in the cytosol. FASm280, encoded by WP_012102699.1.
- 2 H+ + 2 Tetra-methyl octacosanoate + Phthiocerol A → 2 H2O + Phthiocerol dimycocerosate A (Mtb) in the cytosol. PDIMAS, no gene assigned.
- Acyl carrier protein + Arachidyl coenzyme A ⇌ CoA + Eicosanoyl-ACP (n-C20:0) in the cytosol. ARACHTA, no gene assigned.
- 14 H+ + 2 Malonyl-CoA + 2 (S)-Methylmalonyl-CoA + 10 NADPH + Eicosanoyl-ACP (n-C20:0) → 2 CO2 + 4 CoA + 5 H2O + 10 NADP+ + Phthiocerol precursor bound ACP in the cytosol. PREPTHS, encoded by WP_012101919.1 and WP_012102123.1.
- H2O + Phthiocerol precursor bound ACP → Acyl carrier protein + H+ + Phthiocerol precursor in the cytosol. PREPHACPH, encoded by WP_012620506.1.
- H+ + Phthiocerol precursor → CO2 + Phthiodolone in the cytosol. PHTHDLS, no gene assigned.
- S-Adenosyl-L-methionine + NADPH + Phthiodolone → S-Adenosyl-L-homocysteine + NADP+ + Phthiocerol A in the cytosol. PHTHS, no gene assigned.

Genes: WP_012102699.1, WP_012620506.1, WP_012101919.1, WP_012102123.1